A KEGG organism pathway
Organism: Myotis davidii (David's myotis) (Eukaryotes > Animals > Mammals > Chiroptera)
Genes are placed on KEGG's reference pathway by orthology. The organism may not use every step.

## Reaction sequence 1
1) alpha-D-Glucose => alpha-D-Glucose 6-phosphate. ATP + alpha-D-Glucose <=> ADP + alpha-D-Glucose 6-phosphate (R01786, EC 2.7.1.1, 2.7.1.2). Catalysed by hexokinase: HK3 (102760926), HKDC1 (102762722), HK1 (102763004), HK2 (102767710); glucokinase: GCK (102757162). Alternatively: alpha-D-Glucose + ADP <=> alpha-D-Glucose 6-phosphate + AMP (R09085, EC 2.7.1.147). Catalysed by ADP-dependent glucokinase: ADPGK (102775076).
2) alpha-D-Glucose 6-phosphate <=> D-Fructose 6-phosphate (R13199, EC 5.3.1.9). Catalysed by glucose-6-phosphate isomerase: GPI (102753965).
3) D-Fructose 6-phosphate => D-Fructose 1,6-bisphosphate. ATP + D-Fructose 6-phosphate <=> ADP + D-Fructose 1,6-bisphosphate (R00756, EC 2.7.1.11). Catalysed by 6-phosphofructokinase 1: PFKP (102753287), PFKL (102757968), PFKM (102768013).
4) D-Fructose 1,6-bisphosphate <=> Glycerone phosphate + D-Glyceraldehyde 3-phosphate (R01068, EC 4.1.2.13). Catalysed by fructose-bisphosphate aldolase, class I: ALDOB (102762993), ALDOC (102764747), ALDOA (102773319).
5) Glycerone phosphate <=> D-Glyceraldehyde 3-phosphate. D-Glyceraldehyde 3-phosphate <=> Glycerone phosphate (R01015, EC 5.3.1.1). Catalysed by triosephosphate isomerase (TIM): 102753560, TPI1 (102754969).
6) D-Glyceraldehyde 3-phosphate <=> 3-Phospho-D-glyceroyl phosphate. D-Glyceraldehyde 3-phosphate + Orthophosphate + NAD+ <=> 3-Phospho-D-glyceroyl phosphate + NADH + H+ (R01061, EC 1.2.1.12). Catalysed by glyceraldehyde 3-phosphate dehydrogenase (phosphorylating): 102756627, 102759131, GAPDH (102766226), 102773913, 102774952; glyceraldehyde-3-phosphate dehydrogenase (phosphorylating), spermatogenic: GAPDHS (102770393).
7) 3-Phospho-D-glyceroyl phosphate <=> 3-Phospho-D-glycerate. ATP + 3-Phospho-D-glycerate <=> ADP + 3-Phospho-D-glyceroyl phosphate (R01512, EC 2.7.2.3). Catalysed by phosphoglycerate kinase: PGK1 (102752705), PGK2 (102760745).
8) 3-Phospho-D-glycerate <=> 2-Phospho-D-glycerate. 2-Phospho-D-glycerate <=> 3-Phospho-D-glycerate (R01518, EC 5.4.2.11). Catalysed by 2,3-bisphosphoglycerate-dependent phosphoglycerate mutase: PGAM2 (102751910), 102765769, PGAM1 (102767554), 102768445; bisphosphoglycerate/phosphoglycerate mutase: BPGM (102772643).
9) 2-Phospho-D-glycerate <=> Phosphoenolpyruvate. 2-Phospho-D-glycerate <=> Phosphoenolpyruvate + H2O (R00658, EC 4.2.1.11). Catalysed by enolase 1/2/3: ENO2 (102756541), ENO3 (102758019), ENO1 (102774407); enolase 4: ENO4 (102764304).
10) Phosphoenolpyruvate => Pyruvate. ATP + Pyruvate <=> ADP + Phosphoenolpyruvate (R00200, EC 2.7.1.40). Catalysed by pyruvate kinase: PKM (102757844); pyruvate kinase isozymes R/L: PKLR (102762600).

## Reaction sequence 2
1) Oxaloacetate => Phosphoenolpyruvate. GTP + Oxaloacetate <=> GDP + Phosphoenolpyruvate + CO2 (R00431, EC 4.1.1.32). Catalysed by phosphoenolpyruvate carboxykinase (GTP): PCK1 (102754608), PCK2 (102771630). Alternatively: ITP + Oxaloacetate <=> IDP + Phosphoenolpyruvate + CO2 (R00726, EC 4.1.1.32). Catalysed by phosphoenolpyruvate carboxykinase (GTP): PCK1, PCK2.
2) Phosphoenolpyruvate <=> 2-Phospho-D-glycerate. Reaction R00658 (ENO2, ENO3, ENO1, ENO4), as in step 9 of reaction sequence 1.
3) 2-Phospho-D-glycerate <=> 3-Phospho-D-glycerate. Reaction R01518 (PGAM2, 102765769, PGAM1, 102768445, BPGM), as in step 8 of reaction sequence 1.
4) 3-Phospho-D-glycerate <=> 3-Phospho-D-glyceroyl phosphate. Reaction R01512 (PGK1, PGK2), as in step 7 of reaction sequence 1.
5) 3-Phospho-D-glyceroyl phosphate <=> D-Glyceraldehyde 3-phosphate. Reaction R01061 (102756627, 102759131, GAPDH, 102773913, 102774952, GAPDHS), as in step 6 of reaction sequence 1.
6) D-Glyceraldehyde 3-phosphate <=> Glycerone phosphate. Reaction R01015 (102753560, TPI1), as in step 5 of reaction sequence 1.
7) Glycerone phosphate + D-Glyceraldehyde 3-phosphate <=> D-Fructose 1,6-bisphosphate. Reaction R01068 (ALDOB, ALDOC, ALDOA), as in step 4 of reaction sequence 1.
8) D-Fructose 1,6-bisphosphate => D-Fructose 6-phosphate. D-Fructose 1,6-bisphosphate + H2O <=> D-Fructose 6-phosphate + Orthophosphate (R00762, EC 3.1.3.11). Catalysed by fructose-1,6-bisphosphatase I: FBP1 (102770609), FBP2 (102772908).

## Reaction sequence 3
1) Pyruvate + Thiamin diphosphate => 2-(alpha-Hydroxyethyl)thiamine diphosphate. Pyruvate + Thiamin diphosphate <=> 2-(alpha-Hydroxyethyl)thiamine diphosphate + CO2 (R00014, EC 1.2.4.1). Catalysed by pyruvate dehydrogenase E1 component subunit alpha: PDHA2 (102759810), PDHA1 (102771346), 102775559; pyruvate dehydrogenase E1 component subunit beta: PDHB (102765778).
2) 2-(alpha-Hydroxyethyl)thiamine diphosphate + Enzyme N6-(lipoyl)lysine <=> [Dihydrolipoyllysine-residue acetyltransferase] S-acetyldihydrolipoyllysine + Thiamin diphosphate (R03270, EC 1.2.4.1). Catalysed by pyruvate dehydrogenase E1 component subunit alpha: PDHA2, PDHA1, 102775559; pyruvate dehydrogenase E1 component subunit beta: PDHB.
3) [Dihydrolipoyllysine-residue acetyltransferase] S-acetyldihydrolipoyllysine <=> Acetyl-CoA + Enzyme N6-(dihydrolipoyl)lysine. Acetyl-CoA + Enzyme N6-(dihydrolipoyl)lysine <=> CoA + [Dihydrolipoyllysine-residue acetyltransferase] S-acetyldihydrolipoyllysine (R02569, EC 2.3.1.12). Catalysed by pyruvate dehydrogenase E2 component (dihydrolipoyllysine-residue acetyltransferase): DLAT (102757510).
- Alternative to steps 1-3: Pyruvate => Acetyl-CoA. Pyruvate + CoA + NAD+ <=> Acetyl-CoA + CO2 + NADH + H+ (R00209, EC 1.2.1.104). Catalysed by pyruvate dehydrogenase E1 component subunit alpha: PDHA2, PDHA1, 102775559; pyruvate dehydrogenase E1 component subunit beta: PDHB; dihydrolipoyl dehydrogenase: DLD (102774631); pyruvate dehydrogenase E2 component (dihydrolipoyllysine-residue acetyltransferase): DLAT.
4) Enzyme N6-(dihydrolipoyl)lysine <=> Enzyme N6-(lipoyl)lysine. Enzyme N6-(dihydrolipoyl)lysine + NAD+ <=> Enzyme N6-(lipoyl)lysine + NADH + H+ (R07618, EC 1.8.1.4). Catalysed by dihydrolipoyl dehydrogenase: DLD.

## Further reactions
- alpha-D-Glucose <=> beta-D-Glucose (R01602, EC 5.1.3.3). Catalysed by aldose 1-epimerase: GALM (102753361).
- beta-D-Glucose => beta-D-Glucose 6-phosphate. ATP + beta-D-Glucose <=> ADP + beta-D-Glucose 6-phosphate (R01600, EC 2.7.1.1, 2.7.1.2). Catalysed by hexokinase: HK3, HKDC1, HK1, HK2; glucokinase: GCK.
- beta-D-Glucose <=> beta-D-Glucose 6-phosphate. beta-D-Glucose + ADP <=> beta-D-Glucose 6-phosphate + AMP (R09086, EC 2.7.1.147). Catalysed by ADP-dependent glucokinase: ADPGK.
- alpha-D-Glucose 6-phosphate => alpha-D-Glucose. alpha-D-Glucose 6-phosphate + H2O <=> alpha-D-Glucose + Orthophosphate (R01788, EC 3.1.3.9). Catalysed by glucose-6-phosphatase: G6PC1 (102759248), G6PC3 (102765471), G6PC2 (102774116).
- alpha-D-Glucose 6-phosphate <=> beta-D-Glucose 6-phosphate (R02739, EC 5.3.1.9). Catalysed by glucose-6-phosphate isomerase: GPI.
- alpha-D-Glucose 6-phosphate <=> beta-D-Fructose 6-phosphate (R02740, EC 5.3.1.9). Catalysed by glucose-6-phosphate isomerase: GPI.
- 3-Phospho-D-glyceroyl phosphate <=> 2,3-Bisphospho-D-glycerate (R01662, EC 5.4.2.4). Catalysed by bisphosphoglycerate/phosphoglycerate mutase: BPGM.
- 2,3-Bisphospho-D-glycerate <=> 3-Phospho-D-glycerate. 2,3-Bisphospho-D-glycerate + Protein histidine <=> 3-Phospho-D-glycerate + Protein N(tau)-phospho-L-histidine (R01516, EC 5.4.2.11). Catalysed by bisphosphoglycerate/phosphoglycerate mutase: BPGM.
- 2,3-Bisphospho-D-glycerate => 2-Phospho-D-glycerate. 2,3-Bisphospho-D-glycerate + H2O <=> 2-Phospho-D-glycerate + Orthophosphate (R09532, EC 3.1.3.80). Catalysed by multiple inositol-polyphosphate phosphatase / 2,3-bisphosphoglycerate 3-phosphatase: MINPP1 (102754386).
- Acetate => Acetyl-CoA. ATP + Acetate + CoA <=> AMP + Diphosphate + Acetyl-CoA (R00235, EC 6.2.1.1). Catalysed by acetyl-CoA synthetase: ACSS1 (102762213), ACSS2 (102764737).
- Acetaldehyde <=> Acetate. Acetaldehyde + NAD+ + H2O <=> Acetate + NADH + H+ (R00710, EC 1.2.1.3). Catalysed by aldehyde dehydrogenase (NAD+): ALDH2 (102755288), ALDH16A1 (102763606), ALDH3A2 (102769497), ALDH1B1 (102774541); aldehyde dehydrogenase family 9 member A1: ALDH9A1 (102768395); aldehyde dehydrogenase family 7 member A1: ALDH7A1 (102754535).
- Acetaldehyde <=> Acetate. Acetaldehyde + NADP+ + H2O <=> Acetate + NADPH + H+ (R00711, EC 1.2.1.5). Catalysed by aldehyde dehydrogenase (NAD(P)+): ALDH3B1 (102761807), ALDH3B2 (102762385), ALDH3A1 (102774766).
- (S)-Lactate <=> Pyruvate. (S)-Lactate + NAD+ <=> Pyruvate + NADH + H+ (R00703, EC 1.1.1.27). Catalysed by L-lactate dehydrogenase: 102752057, LDHA (102763713), LDHC (102764188), 102769155, LDHB (102771185).
- Ethanol <=> Acetaldehyde. Ethanol + NADP+ <=> Acetaldehyde + NADPH + H+ (R00746, EC 1.1.1.2). Catalysed by alcohol dehydrogenase (NADP+): AKR1A1 (102763234).
- Ethanol <=> Acetaldehyde. Ethanol + NAD+ <=> Acetaldehyde + NADH + H+ (R00754, EC 1.1.1.1). Catalysed by S-(hydroxymethyl)glutathione dehydrogenase / alcohol dehydrogenase: ADH5 (102752786); alcohol dehydrogenase 1/7: ADH7 (102757174), 102757746; alcohol dehydrogenase 6: ADH6 (102752210); alcohol dehydrogenase 4: ADH4 (102752501), 102758302.
- D-Glucose 1-phosphate <=> alpha-D-Glucose 6-phosphate (R00959, EC 5.4.2.2). Catalysed by phosphoglucomutase: PGM1 (102754573); phosphoglucomutase / phosphopentomutase: PGM2 (102771622).

## Compounds on the reference map, across all species
Pyruvate; Acetyl-CoA; D-Glucose; Acetate; Oxaloacetate; Thiamin diphosphate; Phosphoenolpyruvate; Acetaldehyde; D-Fructose 6-phosphate; D-Glucose 1-phosphate; Glycerone phosphate; D-Glyceraldehyde 3-phosphate; (S)-Lactate; 3-Phospho-D-glycerate; beta-D-Glucose; 3-Phospho-D-glyceroyl phosphate; alpha-D-Glucose; D-Fructose 1,6-bisphosphate; Ethanol; 2-Phospho-D-glycerate; alpha-D-Glucose 6-phosphate; 2,3-Bisphospho-D-glycerate; beta-D-Glucose 6-phosphate; Salicin; 2-(alpha-Hydroxyethyl)thiamine diphosphate; Arbutin; Arbutin 6-phosphate; Salicin 6-phosphate; Enzyme N6-(lipoyl)lysine; Enzyme N6-(dihydrolipoyl)lysine; [Dihydrolipoyllysine-residue acetyltransferase] S-acetyldihydrolipoyllysine

Name of this pathway: Glycolysis / Gluconeogenesis - Myotis davidii (David's myotis)
KEGG pathway myd00010
Class: Metabolism > Carbohydrate metabolism

Glycolysis is the process of converting glucose into pyruvate and generating small amounts of ATP (energy) and NADH (reducing power). It is a central pathway that produces important precursor metabolites: six-carbon compounds of glucose-6P and fructose-6P and three-carbon compounds of glycerone-P, glyceraldehyde-3P, glycerate-3P, phosphoenolpyruvate, and pyruvate. Acetyl-CoA, another important precursor metabolite, is produced by oxidative decarboxylation of pyruvate. When the enzyme genes of this pathway are examined in completely sequenced genomes, the reaction steps of three-carbon compounds from glycerone-P to pyruvate form a conserved core module, which is found in almost all organisms and which sometimes contains operon structures in bacterial genomes. Gluconeogenesis is a synthesis pathway of glucose from noncarbohydrate precursors. It is essentially a reversal of glycolysis with minor variations of alternative paths.

## Modules complete in this genome
- Glycolysis, core module involving three-carbon compounds (M00002)
- Gluconeogenesis, oxaloacetate => fructose-6P (M00003)
- Glycolysis (Embden-Meyerhof pathway), glucose => pyruvate (M00001)
- Pyruvate oxidation, pyruvate => acetyl-CoA (M00307)

## Related pathways
- Citrate cycle (TCA cycle); Pentose phosphate pathway; Starch and sucrose metabolism; Pyruvate metabolism; Propanoate metabolism
